A KEGG organism pathway
Organism: Pseudomonas phoenicis 1P02AnB
The steps and any description are KEGG's general ones. This genome's genes are matched to them by orthology.
Only part of this genome's gene assignments is listed here.

## Reactions
- L-Methionine => S-Adenosyl-L-methionine. Orthophosphate + Diphosphate + S-Adenosyl-L-methionine <=> ATP + L-Methionine + H2O (R00177, EC 2.5.1.6). Catalysed by S-adenosylmethionine synthetase: metK (AA0Z93_04955).
- S-Methyl-5-thio-D-ribose 1-phosphate <=> S-Methyl-5-thio-D-ribulose 1-phosphate (R04420, EC 5.3.1.23). Catalysed by methylthioribose-1-phosphate isomerase: mtnA (AA0Z93_02065).
- L-Serine <=> O-Acetyl-L-serine. L-Serine + Acetyl-CoA <=> O-Acetyl-L-serine + CoA (R00586, EC 2.3.1.30). Catalysed by serine O-acetyltransferase: cysE (AA0Z93_03425), epsC (AA0Z93_06675).
- (S)-2-Aminobutanoate => gamma-L-Glutamyl-L-2-aminobutyrate. ATP + L-Glutamate + (S)-2-Aminobutanoate <=> ADP + Orthophosphate + gamma-L-Glutamyl-L-2-aminobutyrate (R10993, EC 6.3.2.2). Catalysed by glutamate---cysteine ligase: gshA (AA0Z93_06600).

This pathway is Cysteine and methionine metabolism - Pseudomonas phoenicis 1P02AnB.
KEGG pathway pphz00270
Class: Metabolism > Amino acid metabolism

Cysteine and methionine are sulfur-containing amino acids. Cysteine is synthesized from serine through different pathways in different organism groups. In bacteria and plants, cysteine is converted from serine (via acetylserine) by transfer of hydrogen sulfide. In animals, methionine-derived homocysteine is used as sulfur source and its condensation product with serine (cystathionine) is converted to cysteine. Cysteine is metabolized to pyruvate in multiple routes. Methionine is an essential amino acid, which animals cannot synthesize. In bacteria and plants, methionine is synthesized from aspartate. S-Adenosylmethionine (SAM), synthesized from methionine and ATP, is a methyl group donor in many important transfer reactions including DNA methylation for regulation of gene expression. SAM may also be used to regenerate methionine in the methionine salvage pathway.
